Kif1c
Organism: Rattus norvegicus (translated from human by orthology)
Identifier: F1M9C8

Regulation collected from pathway and interaction resources:
Csnk2a1 (Casein kinase II subunit alpha) acts on Kif1c [HPRD, HPRD-phos, PhosphoPoint, PhosphoSite, SIGNOR, iPTMnet, phosphoELM; PMID 10559254, 18669648, 20068231, 17081983]
Csnk2a2 acts on Kif1c [HPRD, HPRD-phos, PhosphoPoint, PhosphoSite, SIGNOR, iPTMnet, phosphoELM; PMID 10559254, 18669648, 20068231, 17081983]
Bicdl1 activates Kif1c [SIGNOR; PMID 20360680]
Binding partners, no direction known: A0A8I5ZSP3 [HINT, HPRD, IntAct, Lit-BM-17, SPIKE; PMID 30217970, 35271311, 36931259, 10559254, 21988832, 17979178, 19608861, 16189514]; Kif1c [HINT, HPRD; PMID 10559254, 31217419]; Ptpn21 [HINT, HPRD, Lit-BM-17; PMID 31217419, 9685376]; Ywhab [HINT, HPRD, SPIKE; PMID 24255178, 33961781, 35271311, 10559254, 16189514]; Ywhag [HINT, HPRD, IntAct, SPIKE; PMID 10559254, 33961781, 35271311, 36931259, 16189514]; Ywhaq [HINT, IntAct; PMID 33961781, 36931259, 21988832]; Ywhaz [HINT, HPRD, IntAct; PMID 35271311, 36931259, 10559254, 21988832]